1-deoxy-D-xylulose 5-phosphate biosynthesis in Kriegella aquimaris

Class: Metabolic intermediate biosynthesis. Proteins placed by automatic annotation (unreviewed entries).

Sub-pathway: 1-deoxy-D-xylulose 5-phosphate from D-glyceraldehyde 3-phosphate and pyruvate
Step 1 of 1: 1-deoxy-D-xylulose-5-phosphate synthase (EC 2.2.1.7). Genes: dxs (SAMN04488514_105240, A0A1G9QW76)
  D-glyceraldehyde 3-phosphate + pyruvate + H(+) = 1-deoxy-D-xylulose 5-phosphate + CO2 [RHEA:12605]
